Organism: Lotus japonicus
Source: MapMan bin assignment (PLAZA 5.0)

Genes assigned to this bin (2):
- Lj5g0026627
- Lj1g0015561

MapMan bin: Protein homeostasis > ubiquitin-proteasome system > 26S proteasome > 19S regulatory particle > ATPase components > regulatory component RPT4
Identifier: 19.2.5.2.1.4
Parent bin: Protein homeostasis > ubiquitin-proteasome system > 26S proteasome > 19S regulatory particle > ATPase components
